Organism: Solanum lycopersicum
Source: MapMan bin assignment (PLAZA 5.0)

Biosynthesis (5):
- CYP85A1 (6-deoxocastasterone oxidase)
- CYP85A3 (cytochrome P450)
- CYP90A5 (cytochrome P450 90A5)
- CYP90B3 (cytochrome P450 90B3)
- det2 (steroid 5 alpha reductase DET2)

Perception and signal transduction (31):
LOC101249039, CURL3, LOC101260897, LOC101246895, LOC101247043, SERK3A, Solyc04g072570.3, LOC101262109, Solyc10g007240.3, LOC101260541, Solyc07g062580.4, LOC101257062, LOC101262078, LOC101254179, LOC101249608, Solyc09g074320.3, Solyc01g009280.4, BZR1, LOC101244391, Solyc04g082260.4, SERK3B, Solyc01g080880.4, LOC101267166, LOC101250766, LOC101262339,
Solyc07g066230.4, LOC104649830, LAT61, LOC101267464, LOC543567, Solyc06g076600.2

Conjugation and degradation (13):
CYP734A7 LOC101251383 LOC101258523 LOC101259437 LOC101259576 LOC101259934 LOC101260818 LOC101267535 LOC109118854 Solyc03g006043.1 Solyc03g006047.1 Solyc05g047510.3 Solyc11g051090.1

MapMan bin: Phytohormone action > brassinosteroid
Identifier: 11.3
Parent bin: Phytohormone action
Child terms with annotated genes: Phytohormone action > brassinosteroid > biosynthesis (5); Phytohormone action > brassinosteroid > perception and signal transduction (31); Phytohormone action > brassinosteroid > conjugation and degradation (13)
